MapMan bin: Protein homeostasis > ubiquitin-proteasome system > N-degron pathways > Ac/N-degron pathway > Doa10 E3 ubiquitin ligase complex
Species: Punica granatum
Database: MapMan bin assignment (PLAZA 5.0)
Identifier: 19.2.1.1.1
Parent bin: Protein homeostasis > ubiquitin-proteasome system > N-degron pathways > Ac/N-degron pathway
Child terms with annotated genes: Protein homeostasis > ubiquitin-proteasome system > N-degron pathways > Ac/N-degron pathway > Doa10 E3 ubiquitin ligase complex > E3 ubiquitin ligase component Doa10 (1); Protein homeostasis > ubiquitin-proteasome system > N-degron pathways > Ac/N-degron pathway > Doa10 E3 ubiquitin ligase complex > E2 ubiquitin-conjugating component Ubc32 (2); Protein homeostasis > ubiquitin-proteasome system > N-degron pathways > Ac/N-degron pathway > Doa10 E3 ubiquitin ligase complex > E2 ubiquitin-conjugating component Ubc33/34 (1)

Protein homeostasis > ubiquitin-proteasome system > N-degron pathways > Ac/N-degron pathway > Doa10 E3 ubiquitin ligase complex > E3 ubiquitin ligase component Doa10 (1):
- PGR142G0507

Protein homeostasis > ubiquitin-proteasome system > N-degron pathways > Ac/N-degron pathway > Doa10 E3 ubiquitin ligase complex > E2 ubiquitin-conjugating component Ubc32 (2):
PGR004G2896 PGR031G3596

Protein homeostasis > ubiquitin-proteasome system > N-degron pathways > Ac/N-degron pathway > Doa10 E3 ubiquitin ligase complex > E2 ubiquitin-conjugating component Ubc33/34 (1):
- PGR102G2367
